superpathway of geranylgeranyl diphosphate biosynthesis II (via MEP)

Organism: Sorghum bicolor
Source: SorghumBicolorCyc table of 20230103 (computationally predicted pathway/genome database)

Reaction steps:
[trans, trans-farnesyl diphosphate biosynthesis]
1. prenyl diphosphate <=> 3-methylbut-3-en-1-yl diphosphate (EC 5.3.3.2; IPPISOM-RXN)
   enzyme: isopentenyl-diphosphate Δ-isomerase, encoded by Sobic.009G137700, Sobic.004G327500, Sobic.002G330500
2. prenyl diphosphate + 3-methylbut-3-en-1-yl diphosphate => geranyl diphosphate + diphosphate (EC 2.5.1.1; GPPSYN-RXN)
   enzyme: geranyl diphosphate synthase, encoded by Sobic.002G353300
3. geranyl diphosphate + 3-methylbut-3-en-1-yl diphosphate => (2E,6E)-farnesyl diphosphate + diphosphate (EC 2.5.1.10; FPPSYN-RXN)
   enzyme: farnesyl diphosphate synthase, encoded by Sobic.003G270500, Sobic.009G216800, Sobic.006G248000, Sobic.002G353300
   follows step 1
[geranylgeranyl diphosphate biosynthesis]
4. (2E,6E)-farnesyl diphosphate + 3-methylbut-3-en-1-yl diphosphate => geranylgeranyl diphosphate + diphosphate (EC 2.5.1.29; FARNESYLTRANSTRANSFERASE-RXN)
   enzyme: geranylgeranyl diphosphate synthase, encoded by Sobic.003G270500, Sobic.003G111500, Sobic.009G216800, Sobic.004G287300, Sobic.002G353300, Sobic.009G246400
[methylerythritol phosphate pathway I]
5. H+ + pyruvate + D-glyceraldehyde 3-phosphate => 1-deoxy-D-xylulose 5-phosphate + CO2 (EC 2.2.1.7; DXS-RXN)
   enzyme: 1-deoxy-D-xylulose-5-phosphate synthase, encoded by Sobic.010G032900, Sobic.009G135500, Sobic.002G064500, Sobic.002G064700
6. 1-deoxy-D-xylulose 5-phosphate + NADPH + H+ => 2-C-methyl-D-erythritol 4-phosphate + NADP+ (EC 1.1.1.267; DXPREDISOM-RXN)
   enzyme: 1-deoxy-D-xylulose 5-phosphate reductoisomerase, encoded by Sobic.003G103300, Sobic.002G064500, Sobic.002G064700
7. H+ + 2-C-methyl-D-erythritol 4-phosphate + CTP => 4-(cytidine 5'-diphospho)-2-C-methyl-D-erythritol + diphosphate (EC 2.7.7.60; 2.7.7.60-RXN)
   enzyme: 2-C-methyl-D-erythritol 4-phosphate cytidylyltransferase, encoded by Sobic.003G381900
8. 4-(cytidine 5'-diphospho)-2-C-methyl-D-erythritol + ATP => H+ + 2-phospho-4-(cytidine 5'-diphospho)-2-C-methyl-D-erythritol + ADP (EC 2.7.1.148; 2.7.1.148-RXN)
   enzyme: 4-(cytidine 5'-diphospho)-2-C-methyl-D-erythritol kinase, encoded by Sobic.003G327200
9. 2-phospho-4-(cytidine 5'-diphospho)-2-C-methyl-D-erythritol => 2-C-methyl-D-erythritol-2,4-cyclodiphosphate + CMP (EC 4.6.1.12; RXN0-302)
   enzyme: 2-C-methyl-D-erythritol 2,4-cyclodiphosphate synthase, encoded by Sobic.004G281900
10. 2-C-methyl-D-erythritol-2,4-cyclodiphosphate + a reduced flavodoxin => (E)-4-hydroxy-3-methylbut-2-en-1-yl diphosphate + an oxidized flavodoxin + H2O + H+ (EC 1.17.7.3; RXN-15878)
   no enzyme is linked to this step in the database
11. (E)-4-hydroxy-3-methylbut-2-en-1-yl diphosphate + 2 reduced ferredoxin [iron-sulfur] cluster + 2 H+ => 3-methylbut-3-en-1-yl diphosphate + 2 oxidized ferredoxin [iron-sulfur] cluster + H2O (EC 1.17.7.4; ISPH2-RXN)
   enzyme: isopentenyl-diphosphate:NAD(P)+ oxidoreductase, encoded by Sobic.001G102400, Sobic.001G102500
12. (E)-4-hydroxy-3-methylbut-2-en-1-yl diphosphate + 2 reduced ferredoxin [iron-sulfur] cluster + 2 H+ => prenyl diphosphate + 2 oxidized ferredoxin [iron-sulfur] cluster + H2O (EC 1.17.7.4; RXN0-884)
   enzyme: dimethylallyl-diphosphate:NAD(P)+ oxidoreductase, encoded by Sobic.001G102400, Sobic.001G102500
   follows step 10

Genes (20): Sobic.009G137700, Sobic.004G327500, Sobic.002G330500, Sobic.002G353300, Sobic.003G270500, Sobic.009G216800, Sobic.006G248000, Sobic.003G111500, Sobic.004G287300, Sobic.009G246400, Sobic.010G032900, Sobic.009G135500, Sobic.002G064500, Sobic.002G064700, Sobic.003G103300, Sobic.003G381900, Sobic.003G327200, Sobic.004G281900, Sobic.001G102400, Sobic.001G102500

Identifier: PWY-5121
Synonyms: GGPP biosynthesis II (plastidic)
Pathway class: Diterpenoid Biosynthesis; Geranylgeranyl Diphosphate Biosynthesis
Sub-pathways: geranylgeranyl diphosphate biosynthesis; trans, trans-farnesyl diphosphate biosynthesis; methylerythritol phosphate pathway I
Evidence in the reference record: computational

Summary (from the reference record of this pathway):
Geranylgeranyl diphosphate (also known as geranylgeranyl pyrophosphate, or GGPP) is a crucial compound involved in the biosynthesis of a number of classes of metabolites and geranylgeranyl diphosphate is also used in posttranslational modifications of proteins (geranylgeranylation) which is important for membrane adhesion as well as the function of some proteins [PMID 11500541, 16183844]. In Arabidopsis, GGPP can be made in the cytosol, via mevalonate (shown in superpathway of geranylgeranyldiphosphate biosynthesis I (via mevalonate)) or in the plastid, via MEP, (depicted in this pathway). The GGPP made in these different locations has different fates. In plants, cytosolic GGPP is mainly used in the geranylgeranylation of proteins [PMID 12427975]. The GGPP synthesized in the plastids is an intermediate in the biosynthesis of essentail compounds such as chlorophylls, carotenoids, tocopherols, plastoquinones, and gibberellins [PMID 12427975], as well as a variety of secondary metabolites. GGPP may be synthesized from (2E,6E)-farnesyl diphosphate either by dedicated enzymes, such as the farnesyltranstransferase of Saccharomyces cerevisiae S288C, or by the action of polyprenyl transferases such as the solanesyl diphosphate synthase from Rhodobacter capsulatus or octaprenyl diphosphate synthase from Escherichia coli K12. It should be noted that the building blocks for (2E,6E)-farnesyl diphosphate are synthesized in different organisms by different pathways. While most eukaryotes and some bacteria use the mevalonate pathway I, most bacteria, as well as green algae utilize the methylerythritol phosphate pathway I (as described in the two superpathways superpathway of geranylgeranyldiphosphate biosynthesis I (via mevalonate) and superpathway of geranylgeranyl diphosphate biosynthesis II (via MEP)).
